Focal adhesion - Grus americana (Whooping crane)
KEGG pathway game04510
Organism: Grus americana (Whooping crane) (Eukaryotes > Animals > Birds > other Neoaves)
The steps and any description are KEGG's general ones. This genome's genes are matched to them by orthology.
Only part of this genome's gene assignments is listed here.
Class: Cellular Processes > Cellular community - eukaryotes

[Interactions and regulation (reference wiring, genes placed by orthology)]
- Key: -> activation, -| inhibition, => induced expression, =| repressed expression, --- binding, -+- dissociation, ..> indirect effect, -/- lost interaction, ... state change.
- VWF group (VWF, THBS1, LAMC1, LAMB1, LAMA1, LAMA2, FN1, COL1A1, COL1A2, COL2A1, COL4A2, COL4A1, COL4A3, COL4A4, COL4A6, COL4A5, COL6A3, COL6A2, COL6A1, COL9A2, COL9A1, COL9A3, LAMA3, LAMA5, LAMA4, LAMB2, LAMB3, LAMB4, LAMC2, LAMC3, CHAD, RELN, SPP1, VTN, TNR, TNN, TNC, IBSP, 129200245 [COL6A], 129200914 [COL6A], 129211349 [LAMB2], 129215638 [LAMC3]) -> the complex of ITGB1 group (ITGB1, ITGB3, ITGB4, ITGB5, ITGB6, ITGB8) + ITGA2B group (ITGA2B, ITGA1, ITGA2, ITGA3, ITGA4, ITGA6, ITGAV, ITGA7, ITGA8, ITGA9, ITGA10, ITGA11)
- FLNA --- the complex of ITGB1 group + ITGA2B group
- ZYX --- ACTN4/ACTN1; ACTB/ACTG1/129210631 [ACTB_G1]
- ACTN4/ACTN1 --- the complex of ITGB1 group + ITGA2B group
- EMP2 --- ITGB1 group
- ITGB1 group --- CAV1/CAV2/CAV3; PRKCA/PRKCB
- ITGB1 group -> SRC; PTK2
- CAV1/CAV2/CAV3 -> FYN
- FYN -> SHC1 group (SHC1, SHC2, SHC3, SHC4) (phosphorylation)
- SHC1 group -> GRB2
- GRB2 -> SOS1/SOS2
- SOS1/SOS2 -> HRAS
- HRAS -> PIK3CB group (PIK3CB, PIK3CA, PIK3CD, PIK3R2, PIK3R1, PIK3R3); RAF1
- PIK3CB group is linked to ILK, PDPK1, AKT2/AKT3/AKT1 and VAV1/VAV3/VAV2 via Phosphatidylinositol-3,4,5-trisphosphate
- PDPK1 phosphorylates AKT2/AKT3/AKT1
- AKT2/AKT3/AKT1 -| GSK3B (phosphorylation)
- GSK3B -| CTNNB1 (phosphorylation)
- CTNNB1 => CCND1/CCND2/CCND3
- ILK --- PXN
- ILK phosphorylates AKT2/AKT3/AKT1
- PXN --- the complex of ITGB1 group + ITGA2B group; VCL; PARVB/PARVG/PARVA
- PXN ..> ACTB/ACTG1/129210631 [ACTB_G1]
- PARVB/PARVG/PARVA --- the complex of ITGB1 group + ITGA2B group; ILK; ACTB/ACTG1/129210631 [ACTB_G1]
- VCL --- ACTN4/ACTN1; TLN1/TLN2; ACTB/ACTG1/129210631 [ACTB_G1]
- TLN1/TLN2 --- the complex of ITGB1 group + ITGA2B group
- VAV1/VAV3/VAV2 -> RAC1/RAC2/RAC3
- RAC1/RAC2/RAC3 -> PAK2 group (PAK2, PAK3, PAK5, PAK6)
- RAC1/RAC2/RAC3 ..> MAPK10/MAPK8/MAPK9 (phosphorylation)
- RAC1/RAC2/RAC3 -> ACTB/ACTG1/129210631 [ACTB_G1] (indirect effect)
- PAK2 group phosphorylates RAF1 and MAP2K1
- PAK2 group -| MYLK/MYLK3 (phosphorylation)
- MYLK/MYLK3 -> MYL2 group (MYL2, MYL9, MYL10, MYL12B, 129202924 [MYL12]) (phosphorylation)
- MYL2 group -> ACTB/ACTG1/129210631 [ACTB_G1]
- RAF1 phosphorylates MAP2K1
- MAP2K1 phosphorylates MAPK1
- MAPK1 phosphorylates BCL2
- MAPK10/MAPK8/MAPK9 phosphorylates JUN
- JUN => CCND1/CCND2/CCND3
- PRKCA/PRKCB -> PTK2 (phosphorylation)
- PTK2 -> PIK3CB group; GRB2
- PTK2 phosphorylates SRC, RASGRF1 and BCAR1
- PTK2 -> SHC1 group; PXN (phosphorylation)
- PTK2 ..> 129204225 [CAPN2]
- RASGRF1 -> RHOA
- RHOA -> ROCK1/ROCK2; PIP5K1C/PIP5K1A/PIP5K1B
- ROCK1/ROCK2 phosphorylates MYL2 group
- ROCK1/ROCK2 -| PPP1CB group (PPP1CB, PPP1CA, PPP1CC, PPP1R12A, PPP1R12B) (phosphorylation)
- PPP1CB group -| MYL2 group (dephosphorylation)
- PIP5K1C/PIP5K1A/PIP5K1B is linked to VCL and ACTB/ACTG1/129210631 [ACTB_G1] via 1-Phosphatidyl-D-myo-inositol 4,5-bisphosphate
- SRC phosphorylates ARHGAP35/ARHGAP5
- ARHGAP35/ARHGAP5 -| RHOA
- 129204225 [CAPN2] -| TLN1/TLN2
- BCAR1 -> CRKL/CRK
- CRKL/CRK -> DOCK1; RAPGEF1; PXN
- RAPGEF1 -> RAP1B
- RAP1B -> MAPK10/MAPK8/MAPK9; BRAF
- BRAF phosphorylates MAP2K1
- DOCK1 -> RAC1/RAC2/RAC3
- Phosphatidylinositol-3,4,5-trisphosphate -> ILK; PDPK1; AKT2/AKT3/AKT1
- CDC42 -> PAK2 group
- CDC42 -> ACTB/ACTG1/129210631 [ACTB_G1]; RAC1/RAC2/RAC3 (indirect effect)
- EGF group (EGF, PDGFA, PDGFB, VEGFA, PGF, VEGFD, VEGFC, PDGFC, PDGFD, IGF1, HGF) -> EGFR group (EGFR, PDGFRA, ERBB2, IGF1R, PDGFRB, FLT1, FLT4, KDR, MET, 129211691 [FLT1])
- EGFR group -> SHC1 group; PTK2; PIK3CB group
- EMP1 --- EGFR group

[Genes]
- PIP5K1C (129197225): 1-phosphatidylinositol-4-phosphate 5-kinase [K00889; EC 2.7.1.68]
- PIP5K1A (129197530): 1-phosphatidylinositol-4-phosphate 5-kinase [K00889; EC 2.7.1.68]
- PIP5K1B (129199803): 1-phosphatidylinositol-4-phosphate 5-kinase [K00889; EC 2.7.1.68]
- MYLK (129208226): myosin-light-chain kinase [K00907; EC 2.7.11.18]
- MYLK3 (129212349): myosin-light-chain kinase [K00907; EC 2.7.11.18]
- PIK3CB (129209925): phosphatidylinositol-4,5-bisphosphate 3-kinase catalytic subunit alpha/beta/delta [K00922; EC 2.7.1.153]
- PIK3CA (129210273): phosphatidylinositol-4,5-bisphosphate 3-kinase catalytic subunit alpha/beta/delta [K00922; EC 2.7.1.153]
- PIK3CD (129215821): phosphatidylinositol-4,5-bisphosphate 3-kinase catalytic subunit alpha/beta/delta [K00922; EC 2.7.1.153]
- CTNNB1 (129202054): catenin beta 1 [K02105]
- BCL2 (129203327): apoptosis regulator Bcl-2 [K02161]
- PIK3R2 (129197293): phosphoinositide-3-kinase regulatory subunit alpha/beta/delta [K02649]
- PIK3R1 (129199282): phosphoinositide-3-kinase regulatory subunit alpha/beta/delta [K02649]
- PIK3R3 (129209309): phosphoinositide-3-kinase regulatory subunit alpha/beta/delta [K02649]
- PRKCA (129214644): classical protein kinase C alpha type [K02677; EC 2.7.11.13]
- HRAS (129207498): GTPase HRas [K02833]
- GSK3B (129201843): glycogen synthase kinase 3 beta [K03083; EC 2.7.11.26]
- SOS1 (129204139): son of sevenless [K03099]
- SOS2 (129207023): son of sevenless [K03099]
- 129204225: calpain-2 [K03853; EC 3.4.22.53]
- VWF (129214824): von Willebrand factor [K03900]
- RASGRF1 (129210730): Ras-specific guanine nucleotide-releasing factor 1 [K04349]
- EGF (129206413): epidermal growth factor [K04357]
- PDGFA (129213265): platelet-derived growth factor subunit A [K04359]
- EGFR (129202464): epidermal growth factor receptor [K04361; EC 2.7.10.1]
- PDGFRA (129205755): platelet-derived growth factor receptor alpha [K04363; EC 2.7.10.1]
- GRB2 (129214619): growth factor receptor-bound protein 2 [K04364]
- BRAF (129195320): B-Raf proto-oncogene serine/threonine-protein kinase [K04365; EC 2.7.11.1]
- RAF1 (129211181): RAF proto-oncogene serine/threonine-protein kinase [K04366; EC 2.7.11.1]
- MAP2K1 (129210639): mitogen-activated protein kinase kinase 1 [K04368; EC 2.7.12.2]
- MAPK1 (129214000): mitogen-activated protein kinase 1/3 [K04371; EC 2.7.11.24]
- RAC1 (129213069): Ras-related C3 botulinum toxin substrate 1 [K04392]
- CDC42 (129215749): cell division control protein 42 [K04393]
- PAK2 (129209830): p21-activated kinase 2 [K04410; EC 2.7.11.1]
- FLNA (129198936): filamin-A [K04437]
- CRKL (129213842): C-crk adapter molecule crk [K04438]
- CRK (129214978): C-crk adapter molecule crk [K04438]
- MAPK10 (129205724): mitogen-activated protein kinase 8/9/10 (c-Jun N-terminal kinase) [K04440; EC 2.7.11.24]
- MAPK8 (129208758): mitogen-activated protein kinase 8/9/10 (c-Jun N-terminal kinase) [K04440; EC 2.7.11.24]
- MAPK9 (129212653): mitogen-activated protein kinase 8/9/10 (c-Jun N-terminal kinase) [K04440; EC 2.7.11.24]
- JUN (129209720): transcription factor AP-1 [K04448]
- AKT2 (129198646): RAC serine/threonine-protein kinase [K04456; EC 2.7.11.1]
- AKT3 (129204010): RAC serine/threonine-protein kinase [K04456; EC 2.7.11.1]
- AKT1 (129206591): RAC serine/threonine-protein kinase [K04456; EC 2.7.11.1]
- CCND1 (129206562): G1/S-specific cyclin-D1 [K04503]
- RHOA (129211208): Ras homolog gene family, member A [K04513]
- ROCK1 (129202634): Rho-associated protein kinase 1 [K04514; EC 2.7.11.39]
- XIAP (129212009): E3 ubiquitin-protein ligase XIAP [K04725; EC 2.3.2.27]
- ERBB2 (129195558): receptor tyrosine-protein kinase erbB-2 [K05083; EC 2.7.10.1]
- IGF1R (129210823): insulin-like growth factor 1 receptor [K05087; EC 2.7.10.1]
- PDGFRB (129212774): platelet-derived growth factor receptor beta [K05089; EC 2.7.10.1]
- FLT1 (129201431): FMS-like tyrosine kinase 1 [K05096; EC 2.7.10.1]
- 129211691: FMS-like tyrosine kinase 1 [K05096; EC 2.7.10.1]
- FLT4 (129212833): FMS-like tyrosine kinase 4 [K05097; EC 2.7.10.1]
- KDR (129206270): kinase insert domain protein receptor [K05098; EC 2.7.10.1]
- MET (129203945): proto-oncogene tyrosine-protein kinase Met [K05099; EC 2.7.10.1]
- VEGFA (129204549): vascular endothelial growth factor A [K05448]
- VEGFD (129201665): vascular endothelial growth factor C/D [K05449]
- VEGFC (129206350): vascular endothelial growth factor C/D [K05449]
- PDGFC (129205835): platelet derived growth factor C/D [K05450]
- PDGFD (129215449): platelet derived growth factor C/D [K05450]
- IGF1 (129196243): insulin-like growth factor 1 [K05459]
- HGF (129196089): hepatocyte growth factor [K05460]
- LAMC1 (129209262): laminin, gamma 1 [K05635]
- LAMB1 (129212762): laminin, beta 1 [K05636]
- LAMA1 (129202472): laminin, alpha 1/2 [K05637]
- LAMA2 (129204162): laminin, alpha 1/2 [K05637]
- 129210631: actin beta/gamma 1 [K05692]
- ACTB (129213253): actin beta/gamma 1 [K05692]
- ACTG1 (129214840): actin beta/gamma 1 [K05692]
- ACTN4 (129198690): actinin alpha 1/4 [K05699]
- ACTN1 (129207320): actinin alpha 1/4 [K05699]
- VCL (129208647): vinculin [K05700]
- FYN (129204422): tyrosine-protein kinase Fyn [K05703; EC 2.7.10.2]
- SRC (129214249): tyrosine-protein kinase Src [K05704; EC 2.7.10.2]
- FN1 (129207795): fibronectin 1 [K05717]
- ITGB1 (129202489): integrin beta 1 [K05719]
- PTK2 (129202198): focal adhesion kinase 1 [K05725; EC 2.7.10.2]
- BCAR1 (129212500): breast cancer anti-estrogen resistance 1 [K05726]
- VAV1 (129198574): guanine nucleotide exchange factor VAV [K05730]
- VAV3 (129209300): guanine nucleotide exchange factor VAV [K05730]
- VAV2 (129215477): guanine nucleotide exchange factor VAV [K05730]
- ARHGAP35 (129200186): glucocorticoid receptor DNA-binding factor 1 [K05732]
- PAK3 (129211751): p21-activated kinase 3 [K05733; EC 2.7.11.1]
- PAK6 (129207228): p21-activated kinase 6 [K05735; EC 2.7.11.1]
- PAK5 (129205281): p21-activated kinase 5 [K05736; EC 2.7.11.1]
- PXN (129213742): paxillin [K05760]
- COL1A1 (129195563): collagen type I alpha [K06236]
- COL1A2 (129202752): collagen type I alpha [K06236]
- COL4A2 (129202349): collagen type IV alpha [K06237]
- COL4A1 (129202366): collagen type IV alpha [K06237]
- COL4A3 (129210138): collagen type IV alpha [K06237]
- COL4A4 (129210139): collagen type IV alpha [K06237]
- COL4A6 (129211824): collagen type IV alpha [K06237]
- COL4A5 (129211825): collagen type IV alpha [K06237]
- 129200245: collagen type VI alpha [K06238]
- 129200914: collagen type VI alpha [K06238]
- COL6A3 (129207876): collagen type VI alpha [K06238]
- COL6A2 (129208058): collagen type VI alpha [K06238]
- COL6A1 (129208176): collagen type VI alpha [K06238]
- LAMA3 (129203184): laminin, alpha 3/5 [K06240]
- LAMA5 (129214157): laminin, alpha 3/5 [K06240]
- LAMA4 (129204824): laminin, alpha 4 [K06241]
- 129211349: laminin, beta 2 [K06243]
- LAMB2 (129211351): laminin, beta 2 [K06243]
- LAMB3 (129196509): laminin, beta 3 [K06244]
- LAMB4 (129212710): laminin, beta 4 [K06245]
- LAMC2 (129209264): laminin, gamma 2 [K06246]
- LAMC3 (129215467): laminin, gamma 3 [K06247]
- 129215638: laminin, gamma 3 [K06247]
- CHAD (129214832): chondroadherin [K06248]
- RELN (129211850): reelin [K06249; EC 3.4.21.-]
- SPP1 (129206023): secreted phosphoprotein 1 [K06250]
- VTN (129214948): vitronectin [K06251]
- TNR (129209537): tenascin [K06252]
- TNN (129209551): tenascin [K06252]
- TNC (129215405): tenascin [K06252]
- IBSP (129205996): integrin binding sialoprotein [K06253]
- PPP1CB (129205307): serine/threonine-protein phosphatase PP1 catalytic subunit [K06269; EC 3.1.3.16]
- PPP1CA (129207426): serine/threonine-protein phosphatase PP1 catalytic subunit [K06269; EC 3.1.3.16]
- PPP1CC (129213762): serine/threonine-protein phosphatase PP1 catalytic subunit [K06269; EC 3.1.3.16]
- PPP1R12A (129201849): protein phosphatase 1 regulatory subunit 12A [K06270]
- TLN1 (129199663): talin [K06271]
- TLN2 (129210850): talin [K06271]
- ILK (129201926): integrin-linked kinase [K06272; EC 2.7.11.1]
- ZYX (129205059): zyxin [K06273]
- PARVB (129201386): parvin [K06275]
- PARVG (129201395): parvin [K06275]
- PARVA (129207087): parvin [K06275]
- PDPK1 (129213160): 3-phosphoinositide dependent protein kinase-1 [K06276; EC 2.7.11.1]
- RAPGEF1 (129215426): Rap guanine nucleotide exchange factor 1 [K06277]
- CAV1 (129203978): caveolin 1 [K06278]
- SHC1 (129197664): SHC-transforming protein 1 [K06279]
- ITGA2B (129195648): integrin alpha 2B [K06476]
- ITGA1 (129199157): integrin alpha 1 [K06480]
- ITGA2 (129199547): integrin alpha 2 [K06481]
- ITGA3 (129195606): integrin alpha 3 [K06482]
- ITGA4 (129207971): integrin alpha 4 [K06483]
- ITGA6 (129207814): integrin alpha 6 [K06485]
- ITGAV (129208352): integrin alpha V [K06487]
- ITGB3 (129195592): integrin beta 3 [K06493]
- ITGB4 (129214716): integrin beta 4 [K06525]
- ITGA7 (129198067): integrin alpha 7 [K06583]
- ITGA8 (129202846): integrin alpha 8 [K06584]
- ITGA9 (129203110): integrin alpha 9 [K06585]
- ITGA10 (129197668): integrin alpha 10 [K06586]
- ITGA11 (129210546): integrin alpha 11 [K06587]
- ITGB5 (129208157): integrin beta 5 [K06588]
- ITGB6 (129208229): integrin beta 6 [K06589]
- ITGB8 (129203390): integrin beta 8 [K06591]
- RAP1B (129202931): Ras-related protein Rap-1B [K07836]
- RAC2 (129201576): Ras-related C3 botulinum toxin substrate 2 [K07860]
- RAC3 (129214479): Ras-related C3 botulinum toxin substrate 3 [K07861]
- COL9A2 (129195803): collagen type IX alpha [K08131]
- COL9A1 (129204640): collagen type IX alpha [K08131]
- COL9A3 (129214403): collagen type IX alpha [K08131]
- CCND2 (129196384): G1/S-specific cyclin-D2 [K10151]
- CCND3 (129196412): G1/S-specific cyclin-D3 [K10152]
- MYL2 (129213785): myosin regulatory light chain 2 [K10351]
- PPP1R12B (129196304): protein phosphatase 1 regulatory subunit 12B [K12329]
- MYL9 (129214365): myosin regulatory light chain 9 [K12755]
- MYL10 (129215193): myosin regulatory light chain 10 [K12756]
- 129202924: myosin regulatory light chain 12 [K12757]
- MYL12B (129203236): myosin regulatory light chain 12 [K12757]
- CAV2 (129201640): caveolin 2 [K12958]
- CAV3 (129211339): caveolin 3 [K12959]
- DOCK1 (129208549): dedicator of cytokinesis protein 1 [K13708]
- ARHGAP5 (129206723): Rho GTPase-activating protein 5 [K13709]
- BIRC2 (129200368): baculoviral IAP repeat-containing protein 2/3 [K16060]
- THBS1 (129206811): thrombospondin 1 [K16857]
- PGF (129207545): placenta growth factor [K16859]
- PDGFB (129201577): platelet-derived growth factor subunit B [K17386]
- ROCK2 (129204879): Rho-associated protein kinase 2 [K17388; EC 2.7.11.39]
- SHC2 (129197195): SHC-transforming protein 2 [K17447]
- SHC3 (129199588): SHC-transforming protein 3 [K17448]
- SHC4 (129210976): SHC-transforming protein 4 [K17449]
- PRKCB (129213179): classical protein kinase C beta type [K19662; EC 2.7.11.13]
- COL2A1 (129198013): collagen type II alpha [K19719]
- EMP1 (129205209): epithelial membrane protein 1 [K26255]
- EMP2 (129213107): epithelial membrane protein 2 [K26256]
